Central Metabolism in Porphyromonas levii DSM 23370
Subsystem of EMBL GEMs Porphyromonas levii DSM 23370, a genome-scale metabolic model of Porphyromonas levii DSM 23370. It holds 5 reactions and 6 genes.
The model file names no subsystems; reactions are grouped by the subsystem or pathway that their identifiers have in BiGG, VMH, KEGG or MetaCyc, so a group may be only a fragment of its pathway.

1. 3-oxoacid CoA-transferase (Succinyl-CoA: acetoacetate) (OCOAT1), EC 2.8.3.5
   Acetoacetate + Succinyl-CoA => Acetoacetyl-CoA + Succinate  (cytosol)
   Genes: WP_018357887.1

2. Fumarate reductase / succinate dehydrogenase (irreversible) (periplasmic, membrane potential dissipating) (FRD2rpp)
   Menaquinone 8 [cytosol] + Succinate [cytosol] + 2 H+ [periplasm] => Fumarate [cytosol] + 2 H+ [cytosol] + Menaquinol 8 [cytosol]
   Genes: IX315_RS08050 [WP_018357952_1] and IX315_RS08045 [WP_018357953_1] and IX315_RS08055 [WP_026215593_1]

3. 3-oxoacid CoA-transferase (Succinyl-CoA: 4-hydroxybutanoate) (OCOAT3r)
   Gamma-hydroxybutyrate + Succinyl-CoA <=> Succinate + 4-Hydroxybutanoyl-CoA  (cytosol)
   Genes: WP_018357887.1

4. Pyruvate,phosphate dikinase. (PPDK), EC 2.7.9.1
   ATP + Phosphate + Pyruvate => AMP + H+ + Phosphoenolpyruvate + Diphosphate  (cytosol)
   Genes: WP_018358493.1

5. Vinylacetyl-CoA Delta-isomerase (VACOAI), EC 5.3.3.3
   Vinylacetyl-CoA <=> Crotonoyl-CoA  (cytosol)
   Genes: IX315_RS02090 [WP_018357738_1]